# SLC27A2
Organism: Homo sapiens
Evidence: text mining, prediction, high-throughput screens or automatic expansion of pathway diagrams; not curated as such by hand
Identifier: O14975
Protein name: Long-chain fatty acid transport protein 2

Text-mined or predicted regulation:
1. SREBF1 (Sterol regulatory element-binding protein 1) induces transcription of SLC27A2 [GEREDB; PMID 20595619]
2. Transcription factors without a cited paper, each regulates transcription of SLC27A2: CCNT2, CEBPB, EP300, MAFK, RAD21, SMARCA4, SMC3 [ENCODE-distal]; CEBPA, FOXA1, HNF4A [ARACNe-GTEx, PAZAR, DoRothEA confidence D]; CTCF, GATA2, TAL1 [ENCODE-distal, PAZAR, DoRothEA confidence D]; EGR1, FOS, GATA3, STAT1, TFAP2C, TP53 [PAZAR, DoRothEA confidence D]; VDR [ARACNe-GTEx, HOCOMOCO, PAZAR, DoRothEA confidence B]